AMP biosynthesis via salvage pathway in Aspergillus felis

Class: Purine metabolism. Proteins placed by automatic annotation (unreviewed entries).

Sub-pathway: AMP from adenine
Step 1 of 1: adenine phosphoribosyltransferase (EC 2.4.2.7). Genes: CNMCM7691_004874 (A0A8H6UVV4)
  AMP + diphosphate = 5-phospho-alpha-D-ribose 1-diphosphate + adenine [RHEA:16609]

Sub-pathway: AMP from adenosine
Step 1 of 1: adenosine kinase (EC 2.7.1.20). Genes: CNMCM7691_006961 (A0A8H6QH95)
  adenosine + ATP = AMP + ADP + H(+) [RHEA:20824]
